Organism: Rhodobacter sphaeroides 2.4.1
Source: GCF_000012905Cyc 28.1 (computationally predicted pathway/genome database)

Steps:
1. D-glucopyranose 6-phosphate <=> α-D-glucopyranose 1-phosphate (EC 5.4.2.2)
   enzyme: phosphoglucomutase, encoded by pgm (RSP_2883)
   enzyme: phosphoglucomutase/phosphomannomutase, encoded by noeK (RSP_4052)
2. H+ + α-D-glucopyranose 1-phosphate + ATP => ADP-α-D-glucose + diphosphate (EC 2.7.7.27)
   enzyme: glucose-1-phosphate adenylyltransferase, encoded by glgC1 (RSP_2886)
   enzyme: ADP-glucose pyrophosphorylase, encoded by glgC (RSP_2227)
3. ADP-α-D-glucose + a (1→4)-α-D-glucan => ADP + a (1→4)-α-D-glucan (EC 2.4.1.21)
   enzyme: glycogen synthase, encoded by glgA (RSP_2885)
4. a (1→4)-α-D-glucan => a glycogen (EC 2.4.1.18)
   enzyme: 1,4-alpha-glucan branching enzyme (Glycogen branching enzyme), encoded by glgB1 (RSP_2448)

Genes (6): pgm, noeK, glgC1, glgC, glgA, glgB1

Pathway name: glycogen biosynthesis I (from ADP-D-Glucose)

Identifier: GLYCOGENSYNTH-PWY
Pathway class: Glycogen and Starch Biosynthesis
Evidence: computational
